# Sulfur relay system - Paenibacillus algicola
KEGG pathway palo04122
Organism: Paenibacillus algicola (Prokaryotes > Bacteria > Bacilli > Paenibacillus)
Derived from the reference map by orthology, which does not show that the pathway is active here.
Class: Genetic Information Processing > Folding, sorting and degradation

## Interactions and regulation (reference wiring, genes placed by orthology)
Key: -> activation, -| inhibition, => induced expression, =| repressed expression, --- binding, -+- dissociation, ..> indirect effect, -/- lost interaction, ... state change.
E6C60_1332 [iscS]/E6C60_1489 [iscS] -> E6C60_2965 [TST]
E6C60_1332 [iscS]/E6C60_1489 [iscS] -> E6C60_4100 [moeB]
E6C60_1332 [iscS]/E6C60_1489 [iscS] -> E6C60_1490 [thiI]

## Genes
E6C60_1332: Cysteine desulfurase [K04487; EC 2.8.1.7]
E6C60_1489: Cysteine desulfurase [K04487; EC 2.8.1.7]
E6C60_2965: Rhodanese domain-containing protein [K01011; EC 2.8.1.1, 2.8.1.2]
E6C60_1329: tRNA (5-methylaminomethyl-2-thiouridylate)-methyltransferase [K00566; EC 2.8.1.13]
E6C60_2895: molybdopterin converting factor, subunit 1 [K03635; EC 2.8.1.12]
E6C60_3932: molybdenum cofactor biosynthesis protein A [K03639; EC 4.1.99.22]
E6C60_4100: thiamine/molybdopterin biosynthesis ThiF/MoeB-like protein [K21029; EC 2.7.7.80]
E6C60_3330: molybdenum cofactor biosynthesis protein C [K03637; EC 4.6.1.17]
E6C60_3329: molybdenum cofactor synthesis domain-containing protein [K03831; EC 2.7.7.75]
E6C60_2411: molybdenum cofactor biosynthesis protein B [K03638; EC 2.7.7.75]
E6C60_1490: thiamine biosynthesis/tRNA modification protein ThiI [K03151; EC 2.8.1.4]
E6C60_4098: thiamine biosynthesis protein ThiS [K03154]
